Folate biosynthesis in Spiroplasma chrysopicola DF-1

Genome GCF_000400935.1 (Mycoplasmota); 3 of 9 orthologous groups present.

- NIF3, GTP cyclohydrolase II (COG0327; EC 3.5.4.16): SCHRY_RS01680 (WP_016338743.1, 249 aa)
  GTP + H2O = 7,8-dihydroneopterin 3'-triphosphate + formate + H(+)
- FolC, Folylpolyglutamate synthase/Dihydrofolate synthase (COG0285; EC 6.3.2.12;EC 6.3.2.17): SCHRY_RS00700 (WP_016338550.1, 374 aa)
  7,8-dihydropteroate + L-glutamate + ATP = 7,8-dihydrofolate + ADP + phosphate + H(+); (6S)-5,6,7,8-tetrahydrofolyl-(gamma-L-Glu)(n) + L-glutamate + ATP = (6S)-5,6,7,8-tetrahydrofolyl-(gamma-L-Glu)(n+1) + ADP + phosphate + H(+)
- FolA, Dihydrofolate reductase (COG0262; EC 1.5.1.3): SCHRY_RS01840 (WP_016338774.1, 160 aa)
  (6S)-5,6,7,8-tetrahydrofolate + NADP(+) = 7,8-dihydrofolate + NADPH + H(+)
Not found in this genome: FolE (COG0302), FolE2 (COG1469), PhoA (COG1785), FolB (COG1539), FolK (COG0801), FolP (COG0294)
